FAD biosynthesis in Photobacterium frigidiphilum

Class: Cofactor biosynthesis. Proteins placed by automatic annotation (unreviewed entries).

Sub-pathway: FAD from FMN
Step 1 of 1: FAD synthase (EC 2.7.7.2); riboflavin kinase (EC 2.7.1.26). Genes: C9J12_17235 (A0A2T3JCW6)
  FMN + ATP + H(+) = FAD + diphosphate [RHEA:17237]
  riboflavin + ATP = FMN + ADP + H(+) [RHEA:14357]
